Organism: Corynebacterium pollutisoli. Proteins placed by automatic annotation (unreviewed entries).

Other members. Genes: SAMN06295981_2151 (A0A1X7K0L5)

Pathway: fatty acid biosynthesis (lipid metabolism) in Corynebacterium pollutisoli.
